Tetrahydrofolate biosynthesis in Mycobacterium szulgai

Class: Cofactor biosynthesis. Proteins placed by automatic annotation (unreviewed entries).

Sub-pathway: 2-amino-4-hydroxy-6-hydroxymethyl-7,8-dihydropteridine diphosphate from 7,8-dihydroneopterin triphosphate
Step 3 of 4: dihydroneopterin aldolase (EC 4.1.2.25); 7,8-dihydroneopterin oxygenase (EC 1.13.11.81). Genes: AWC27_23785 (A0A1X2EXA3)
  7,8-dihydroneopterin = 6-hydroxymethyl-7,8-dihydropterin + glycolaldehyde [RHEA:10540]
  7,8-dihydroneopterin + O2 = 7,8-dihydroxanthopterin + glycolaldehyde + formate + H(+) [RHEA:45332]
Step 4 of 4: 2-amino-4-hydroxy-6-hydroxymethyldihydropteridine diphosphokinase (EC 2.7.6.3). Genes: AWC27_23790 (A0A1X2EXF9)
  6-hydroxymethyl-7,8-dihydropterin + ATP = (7,8-dihydropterin-6-yl)methyl diphosphate + AMP + H(+) [RHEA:11412]

Sub-pathway: 7,8-dihydrofolate from 2-amino-4-hydroxy-6-hydroxymethyl-7,8-dihydropteridine diphosphate and 4-aminobenzoate
Step 1 of 2: dihydropteroate synthase (EC 2.5.1.15). Genes: AWC27_23780 (A0A1X2EX85)
  (7,8-dihydropterin-6-yl)methyl diphosphate + 4-aminobenzoate = 7,8-dihydropteroate + diphosphate [RHEA:19949]

Sub-pathway: 5,6,7,8-tetrahydrofolate from 7,8-dihydrofolate
Step 1 of 1: dihydrofolate reductase (EC 1.5.1.3). Genes: AWC27_15140 (A0A1X2DHV2)
  (6S)-5,6,7,8-tetrahydrofolate + NADP(+) = 7,8-dihydrofolate + NADPH + H(+) [RHEA:15009]

Not placed at a step:
Other members. Genes: AWC27_17545 (A0A1X2FIE5)
